# Lysine degradation - Flexistipes sinusarabici
KEGG pathway fsi00310
Organism: Flexistipes sinusarabici (Prokaryotes > Bacteria > Deferribacterota > Flexistipes)
Derived from the reference map by orthology, which does not show that the pathway is active here.
Only part of this genome's gene assignments is listed here.
Class: Metabolism > Amino acid metabolism

[Reactions]
- 5-Oxopentanoate <=> Glutarate. 5-Oxopentanoate + NAD+ + H2O <=> Glutarate + NADH + H+ (R02401, EC 1.2.1.20). Catalysed by succinate-semialdehyde dehydrogenase / glutarate-semialdehyde dehydrogenase: Flexsi_1933.
- Acetoacetyl-CoA => Acetyl-CoA. 2 Acetyl-CoA <=> CoA + Acetoacetyl-CoA (R00238, EC 2.3.1.9). Catalysed by acetyl-CoA C-acetyltransferase: Flexsi_0169, Flexsi_2058.
- L-Lysine <=> D-Lysine (R00460, EC 5.1.1.10). Catalysed by amino-acid racemase: Flexsi_2247.
- Enzyme N6-(dihydrolipoyl)lysine => Enzyme N6-(lipoyl)lysine. Enzyme N6-(dihydrolipoyl)lysine + NAD+ <=> Enzyme N6-(lipoyl)lysine + NADH + H+ (R07618, EC 1.8.1.4). Catalysed by dihydrolipoyl dehydrogenase: Flexsi_0936, Flexsi_1469.
